Organism: Dyadobacter luticola. Proteins placed by automatic annotation (unreviewed entries).

Sub-pathway: D-xylulose 5-phosphate from L-arabinose (bacterial route)
Step 1 of 3: L-arabinose isomerase (EC 5.3.1.4). Genes: araA (FEN17_23315, A0A5R9KTG3)
  beta-L-arabinopyranose = L-ribulose [RHEA:14821]
Step 2 of 3: ribulokinase (EC 2.7.1.16). Genes: araB (FEN17_23310, A0A5R9KTN8)
  D-ribulose + ATP = D-ribulose 5-phosphate + ADP + H(+) [RHEA:17601]
  L-ribulose + ATP = L-ribulose 5-phosphate + ADP + H(+) [RHEA:22072]

Pathway: L-arabinose degradation via L-ribulose (carbohydrate degradation) in Dyadobacter luticola.
